Pyruvate oxidation in Cryptobacterium curtum DSM 15641

Genome GCF_000023845.1 (Actinomycetota); 4 of 10 orthologous groups present.

- PorA, Pyruvate:ferredoxin oxidoreductase or related 2-oxoacid:ferredoxin oxidoreductase, alpha subunit (COG0674; EC 1.2.7.1): CCUR_RS03915 (WP_012803182.1, 353 aa), CCUR_RS04145 (WP_012803226.1, 408 aa), CCUR_RS04825 (WP_012803354.1, 1183 aa)
- PorB, Pyruvate:ferredoxin oxidoreductase or related 2-oxoacid:ferredoxin oxidoreductase, beta subunit (COG1013; EC 1.2.7.1): CCUR_RS03910 (WP_012803181.1, 271 aa), CCUR_RS04140 (WP_012803225.1, 315 aa), CCUR_RS04825 (WP_012803354.1, 1183 aa)
- PorG, Pyruvate:ferredoxin oxidoreductase or related 2-oxoacid:ferredoxin oxidoreductase, gamma subunit (COG1014; EC 1.2.7.1): CCUR_RS01245 (WP_012802670.1, 208 aa), CCUR_RS03905 (WP_012803180.1, 177 aa), CCUR_RS04150 (WP_012803227.1, 355 aa), CCUR_RS04825 (WP_012803354.1, 1183 aa)
- PorD, Pyruvate:ferredoxin oxidoreductase or related 2-oxoacid:ferredoxin oxidoreductase, delta subunit (COG1144; EC 1.2.7.1): CCUR_RS04150 (WP_012803227.1, 355 aa), CCUR_RS04195 (WP_012803236.1, 372 aa), CCUR_RS04825 (WP_012803354.1, 1183 aa)
Not found in this genome: AcoB (COG0022), AceF (COG0508), AcoA (COG1071), PflD (COG1882), AceE (COG2609), PDC1 (COG3961)
